D-glucarate degradation in Pandoraea pneumonica

Class: Carbohydrate acid metabolism. Proteins placed by automatic annotation (unreviewed entries).

Sub-pathway: 2,5-dioxopentanoate from D-glucarate
Step 1 of 2: glucarate dehydratase (EC 4.2.1.40). Genes: PPN31114_00002 (A0A5E4R8J8)
  D-glucarate = 5-dehydro-4-deoxy-D-glucarate + H2O [RHEA:14573]
Step 2 of 2: 5-dehydro-4-deoxyglucarate dehydratase (EC 4.2.1.41). Genes: PPN31114_03454 (A0A5E4WTL0)
  5-dehydro-4-deoxy-D-glucarate + H(+) = 2,5-dioxopentanoate + CO2 + H2O [RHEA:24608]
